# PFKM
Organism: Homo sapiens
Evidence: text mining, prediction, high-throughput screens or automatic expansion of pathway diagrams; not curated as such by hand
Identifier: P08237
Protein name: ATP-dependent 6-phosphofructokinase, muscle type

Text-mined or predicted regulation:
RPS6KA3 (Ribosomal protein S6 kinase alpha-3) acts on PFKM [NetworKIN; PMID 17570479]
NR4A1 (Nuclear receptor subfamily 4immunitygroup A member 1) induces transcription of PFKM [GEREDB; PMID 17550977]
Transcription factors without a cited paper, each regulates transcription of PFKM: E2F1, EGR1, ETS1, HNF4A, PRDM14, RUNX1, STAT1 [PAZAR, DoRothEA confidence D]; E2F7 [JASPAR, ReMap, DoRothEA confidence C]; PAX5 [ENCODE-proximal]; RELB [HOCOMOCO, ReMap, DoRothEA confidence C]; SP4, SRF [ReMap, DoRothEA confidence D]